Pathway: Streptomycin biosynthesis - Ferroplasma acidiphilum
KEGG pathway fai00521
Organism: Ferroplasma acidiphilum (Prokaryotes > Archaea > Thermoplasmatota > Ferroplasma)
Derived from the reference map by orthology, which does not show that the pathway is active here.
Class: Metabolism > Biosynthesis of other secondary metabolites

Streptomycin is an aminocyclitol-aminoglycoside antibiotic produced by Streptomyces griseus. Streptomycin consists of aminocyclitol (streptidine), 6-deoxyhexose (streptose), and N-methyl-L-glucosamine moieties, which are formed by independent biosynthetic pathways. All of the moieties are derived from D-glucose. The streptidine moiety is synthesized via myo-inositol, which is then oxidized at C-1 and transaminated to give scyllo-inosamine. After phosphorylation, the compound is transamidinated by arginine. The same procedure is repeated at the C-3 position. The streptose moiety is made from D-glucose via a dTDP-glucose pathway. The exact biosynthetic route for the N-methyl-L-glucosamine moiety is unknown, though the biosynthetic gene cluster have been proposed.

## dTDP-L-Rha biosynthesis, Glc-1P => dTDP-L-Rha (module M00793, complete in this genome)
1. D-Glucose 1-phosphate => dTDP-glucose. dTTP + D-Glucose 1-phosphate <=> Diphosphate + dTDP-glucose (R02328, EC 2.7.7.24). Catalysed by glucose-1-phosphate thymidylyltransferase: FAD_0876.
2. dTDP-glucose => dTDP-4-oxo-6-deoxy-D-glucose. dTDP-glucose <=> dTDP-4-oxo-6-deoxy-D-glucose + H2O (R06513, EC 4.2.1.46). Catalysed by dTDP-glucose 4,6-dehydratase: FAD_0874.
3. dTDP-4-oxo-6-deoxy-D-glucose <=> dTDP-4-dehydro-beta-L-rhamnose (R06514, EC 5.1.3.13). Catalysed by dTDP-4-dehydrorhamnose 3,5-epimerase: FAD_0873.
4. dTDP-4-dehydro-beta-L-rhamnose => dTDP-L-rhamnose. dTDP-L-rhamnose + NADP+ <=> dTDP-4-dehydro-beta-L-rhamnose + NADPH + H+ (R02777, EC 1.1.1.133). Catalysed by dTDP-4-dehydrorhamnose reductase: FAD_0875.

## Further reactions
- D-Glucose 1-phosphate <=> D-Glucose 6-phosphate (R08639, EC 5.4.2.2). Catalysed by phosphomannomutase / phosphoglucomutase: FAD_0602.
- D-Glucose => D-Glucose 6-phosphate. ATP + D-Glucose <=> ADP + D-Glucose 6-phosphate (R00299, EC 2.7.1.2). Catalysed by glucokinase: FAD_0277.

## Modules complete in this genome
- dTDP-L-Rha biosynthesis, Glc-1P => dTDP-L-Rha (M00793)
